Gluconeogenesis in Candidatus Fervidibacter sacchari PD1

Genome GCF_030520105.1 (Other_Bacteria); 2 of 6 orthologous groups present.

- PpsA, Phosphoenolpyruvate synthase/pyruvate phosphate dikinase (COG0574; EC 2.7.9.1;EC 2.7.9.2): Q2T83_RS12970 (WP_259095996.1, 927 aa)
- SuhB, Archaeal fructose-1,6-bisphosphatase (COG0483; EC 3.1.3.11): Q2T83_RS10625 (WP_018196639.1, 262 aa), Q2T83_RS14455 (WP_259092037.1, 280 aa)
Not found in this genome: PckA (COG1866), PckG (COG1274), Fbp (COG0158), FbpC (COG3855)
